Lipoprotein biosynthesis (signal peptide cleavage) in Luteimonas chenhongjianii

Class: Protein modification. Proteins placed by automatic annotation (unreviewed entries).

Other members. Genes: lspA (CNR27_07385, A0A290XDP6)
